Organism: Streptomyces bauhiniae. Proteins placed by automatic annotation (unreviewed entries).

Sub-pathway: UDP from UMP (UMPK route)
Step 1 of 1: UMP kinase (EC 2.7.4.22). Genes: pyrH (E5083_05030, A0A4Z1DFR6)
  UMP + ATP = UDP + ADP [RHEA:24400]

Sub-pathway: CTP from UDP
Step 2 of 2: CTP synthase (glutamine hydrolyzing) (EC 6.3.4.2). Genes: pyrG (E5083_27030, A0A4Z1CWV9)
  UTP + L-glutamine + ATP + H2O = CTP + L-glutamate + ADP + phosphate + 2 H(+) [RHEA:26426]
  L-glutamine + H2O = L-glutamate + NH4(+) [RHEA:15889]
  UTP + NH4(+) + ATP = CTP + ADP + phosphate + 2 H(+) [RHEA:16597]

Pathway: CTP biosynthesis via de novo pathway (pyrimidine metabolism) in Streptomyces bauhiniae.
